Organism: Roseibium album. Proteins placed by automatic annotation (unreviewed entries).

Member: phosphatidylglycerol--prolipoprotein diacylglyceryl transferase (EC 2.5.1.145). Genes: lgt (LA5096_05175, A0A0M7AS36)
  L-cysteinyl-[prolipoprotein] + a 1,2-diacyl-sn-glycero-3-phospho-(1'-sn-glycerol) = an S-1,2-diacyl-sn-glyceryl-L-cysteinyl-[prolipoprotein] + sn-glycerol 1-phosphate + H(+) [RHEA:56712]

Pathway: lipoprotein biosynthesis (diacylglyceryl transfer) (protein modification) in Roseibium album.
